72557.38 (emmamglass/ProbioticsAndWomensHealth): Primary bile acid biosynthesis
Organism: Achromobacter ruhlandii
5 reactions and 6 genes.
The model file names no subsystems; reactions are grouped by the subsystem or pathway that their identifiers have in BiGG, VMH, KEGG or MetaCyc, so a group may be only a fragment of its pathway.
Identifiers like pcay:FRD00_09620 are KEGG genes, often of other species, which seem to stand in for this genome's matching genes.

1. 3Alpha,7Alpha,24-Trihydroxy-5Beta-Cholestanoyl-Coa Hydro-Lyase [3Alpha,7Alpha-Dihydroxy-5Beta-Cholest-24-Enoyl-Coa-Forming], EC 4.2.1.107
   3alpha,7alpha-Dihydroxy-5beta-cholest-24-enoyl-CoA + H2O <=> 3alpha,7alpha,24-Trihydroxy-5beta-cholestanoyl-CoA  (cytosol)
   Genes: pcay:FRD00_09620

2. (24R,25R)-3alpha,7alpha,12alpha,24-tetrahydroxy-5beta-cholestanoyl-CoA hydro-lyase, EC 4.2.1.107
   (24R,25R)-3alpha,7alpha,12alpha,24-Tetrahydroxy-5beta-cholestan-26- oyl-CoA <=> 3alpha,7alpha,12alpha-Trihydroxy-5beta-cholest-24-enoyl-CoA + H2O  (cytosol)
   Genes: pcay:FRD00_09620

3. 3alpha,7alpha,12alpha,24-tetrahydroxy-5beta-cholestanoyl-CoA:NAD+ oxidoreductase, EC 1.1.1.35
   NAD + (24R,25R)-3alpha,7alpha,12alpha,24-Tetrahydroxy-5beta-cholestan-26- oyl-CoA <=> 3alpha,7alpha,12alpha-Trihydroxy-5beta-24-oxocholestanoyl-CoA + NADH + H+  (cytosol)
   Genes: pcay:FRD00_09620

4. 3alpha,7alpha-dihydroxy-5beta-cholestanoyl-CoA 25-epimerase, EC 5.1.99.4
   (25R)-3alpha,7alpha-Dihydroxy-5beta-cholestanoyl-CoA <=> (25S)-3alpha,7alpha-Dihydroxy-5beta-cholestanoyl-CoA  (cytosol)
   Genes: azo:azo3440 or rmg:Rhom172_0675 or rmr:Rmar_2199 or doe:DENOEST_2576 or aoa:dqs_3583

5. 3alpha,7alpha,12alpha-trihydroxy-5beta-cholestan-26-oyl-CoA25-epimerase, EC 5.1.99.4
   (25R)-3alpha,7alpha,12alpha-Trihydroxy-5beta-cholestan-26-oyl-CoA <=> (25S)-3alpha,7alpha,12alpha-Trihydroxy-5beta-cholestan-26-oyl-CoA  (cytosol)
   Genes: azo:azo3440 or rmg:Rhom172_0675 or rmr:Rmar_2199 or doe:DENOEST_2576 or aoa:dqs_3583

Genes: pcay:FRD00_09620, azo:azo3440, rmg:Rhom172_0675, rmr:Rmar_2199, doe:DENOEST_2576, aoa:dqs_3583